One subsystem of KBase model GCF_000404165.1, a genome-scale metabolic model of Methanobrevibacter sp. AbM4: 5 reactions and 2 genes.
The model file names no subsystems; reactions are grouped by the subsystem or pathway that their identifiers have in BiGG, VMH, KEGG or MetaCyc, so a group may be only a fragment of its pathway.

reaction | equation | compartment | EC | gene rule | PMID
(S)-3-Hydroxybutanoyl-CoA:NAD+ oxidoreductase | NAD + (S)-3-Hydroxybutyryl-CoA <-> NADH + H+ + Acetoacetyl-CoA | cytosol | 1.1.1.211, 1.1.1.35 | ABM4_RS05760 | -
Acetyl-CoA:acetyl-CoA C-acetyltransferase | 2 Acetyl-CoA <-> CoA + Acetoacetyl-CoA | cytosol | 2.3.1.9 | ABM4_RS02810 | -
Fatty acid oxidation (double bond on odd num. carbon), peroxisomal | 6 NADH + 7 Acetyl-CoA + 5 H2O2 + 7 H+ -> 6 H2O + 6 NAD + 5 O2 + 6 CoA + Tetradecenoyl-CoA | cytosol | - | - | -
Fatty acid oxidation (double bond on odd num. carbon), peroxisomal | 7 NADH + 8 Acetyl-CoA + 6 H2O2 + 8 H+ -> 7 H2O + 7 NAD + 6 O2 + 7 CoA + Hexadecenoyl-CoA | cytosol | - | - | -
Fatty acid oxidation (double bond on odd num. carbon), peroxisomal | 8 NADH + 9 Acetyl-CoA + 7 H2O2 + 9 H+ -> 8 H2O + 8 NAD + 7 O2 + 8 CoA + Octadecenoyl-CoA | cytosol | - | - | -

Genes: ABM4_RS05760, ABM4_RS02810

Subsystem: Fatty Acid Degradation